(S)-allantoin degradation in Albimonas pacifica

Class: Nitrogen metabolism. Proteins placed by automatic annotation (unreviewed entries).

Sub-pathway: (S)-ureidoglycolate from allantoate (aminidohydrolase route)
Step 1 of 1: allantoicase (EC 3.5.3.4). Genes: alc (SAMN05216258_110199, A0A1I3LVS5)
  allantoate + H2O = (S)-ureidoglycolate + urea [RHEA:11016]
